Pathway: Homologous recombination - Tachysurus vachellii
KEGG pathway tvc03440
Organism: Tachysurus vachellii (Eukaryotes > Animals > Fishes > Siluriformes)
The steps and any description are KEGG's general ones. This genome's genes are matched to them by orthology.
Class: Genetic Information Processing > Replication and repair

Homologous recombination (HR) is essential for the accurate repair of DNA double-strand breaks (DSBs), potentially lethal lesions. HR takes place in the late S-G2 phase of the cell cycle and involves the generation of a single-stranded region of DNA, followed by strand invasion, formation of a Holliday junction, DNA synthesis using the intact strand as a template, branch migration and resolution. It is investigated that RecA/Rad51 family proteins play a central role. The breast cancer susceptibility protein Brca2 and the RecQ helicase BLM (Bloom syndrome mutated) are tumor suppressors that maintain genome integrity, at least in part, through HR.

Interactions and regulation (reference wiring, genes placed by orthology):
* Key: -> activation, -| inhibition, => induced expression, =| repressed expression, --- binding, -+- dissociation, ..> indirect effect, -/- lost interaction, ... state change.
* rad50 --- mre11a; rbbp8
* rad50 is linked to nbn (relation type not given)
* rbbp8 --- mre11a
* brip1 --- topbp1
* babam1 --- babam2; brcc3; abraxas1
* babam1 is linked to uimc1 (relation type not given)
* sycp3 -| brca2

Genes:
* 132841693: polyribonucleotide nucleotidyltransferase 1, mitochondrial [K00962; EC 2.7.7.8]
* cdk1 (132852905): cyclin-dependent kinase 1 [K02087; EC 2.7.11.22, 2.7.11.23]
* cdk2 (132838260): cyclin-dependent kinase 2 [K02206; EC 2.7.11.22]
* mcm5 (132861165): DNA replication licensing factor MCM5 [K02209; EC 5.6.2.3]
* mcm7 (132860911): DNA replication licensing factor MCM7 isoform X1 [K02210; EC 5.6.2.3]
* mcm4 (132846368): DNA replication licensing factor MCM4 [K02212; EC 5.6.2.3]
* chek1 (132859790): serine/threonine-protein kinase Chk1 [K02216; EC 2.7.11.1]
* pold1 (132860817): DNA polymerase delta catalytic subunit [K02327; EC 2.7.7.7]
* pold2 (132853334): DNA polymerase delta subunit 2 [K02328]
* mcm2 (132838252): DNA replication licensing factor MCM2 [K02540; EC 5.6.2.3]
* mcm3l (132843363): MCM3 minichromosome maintenance deficient 3 (S. cerevisiae), like isoform X1 [K02541; EC 5.6.2.3]
* 132843492: DNA replication licensing factor MCM3-like [K02541; EC 5.6.2.3]
* 132843506: zygotic DNA replication licensing factor mcm3-like [K02541; EC 5.6.2.3]
* mcm6l (132844674): MCM6 minichromosome maintenance deficient 6, like isoform X1 [K02542; EC 5.6.2.3]
* mcm6 (132845006): DNA replication licensing factor MCM6 [K02542; EC 5.6.2.3]
* rad1 (132857936): cell cycle checkpoint protein RAD1 [K02830; EC 3.1.11.2]
* ssbp1 (132859344): single-stranded DNA-binding protein, mitochondrial [K03111]
* top3b (132855071): DNA topoisomerase 3-beta-1 [K03165; EC 5.6.2.1]
* top3a (132863891): DNA topoisomerase 3-alpha isoform X1 [K03165; EC 5.6.2.1]
* pold3 (132860455): DNA polymerase delta subunit 3 isoform X1 [K03504]
* pold4 (132847577): DNA polymerase delta subunit 4 [K03505]
* tp53 (132840785): cellular tumor antigen p53 isoform X1 [K04451]
* 132848547: cellular tumor antigen p53-like [K04451]
* rad51 (132855413): DNA repair protein RAD51 homolog 1 isoform X1 [K04482]
* atm (132849808): serine-protein kinase ATM isoform X1 [K04728; EC 2.7.11.1]
* atr (132842862): serine/threonine-protein kinase ATR [K06640; EC 2.7.11.1]
* chek2 (132855263): serine/threonine-protein kinase Chk2 [K06641; EC 2.7.11.1]
* rad17 (132855173): cell cycle checkpoint protein RAD17 [K06662]
* rpa1 (132858165): replication protein A 70 kDa DNA-binding subunit [K07466]
* mlh1 (132847065): DNA mismatch repair protein Mlh1 isoform X1 [K08734]
* msh6 (132847055): DNA mismatch repair protein Msh6 isoform X1 [K08737]
* brca2 (132858206): breast cancer type 2 susceptibility protein [K08775]
* mus81 (132848665): crossover junction endonuclease MUS81 [K08991; EC 3.1.22.-]
* slx4 (132838540): structure-specific endonuclease subunit SLX4 isoform X1 [K10484]
* ube2na (132851303): ubiquitin-conjugating enzyme E2Na [K10580; EC 2.3.2.23]
* herc2 (132844178): E3 ubiquitin-protein ligase HERC2 isoform X1 [K10595; EC 2.3.2.26]
* rad18 (132844482): E3 ubiquitin-protein ligase RAD18 isoform X1 [K10627; EC 2.3.2.27]
* rnf8 (132843175): E3 ubiquitin-protein ligase rnf8 isoform X1 [K10667; EC 2.3.2.27]
* bard1 (132850485): BRCA1-associated RING domain protein 1 [K10683]
* ube2v1 (132838315): ubiquitin-conjugating enzyme E2 variant 1 [K10704]
* ube2v2 (132846369): ubiquitin-conjugating enzyme E2 variant 2 [K10704]
* 132854236: ubiquitin-conjugating enzyme E2 variant 1-like [K10704]
* topbp1 (132840250): DNA topoisomerase 2-binding protein 1 [K10728]
* recql4 (132864291): ATP-dependent DNA helicase Q4 isoform X1 [K10730; EC 5.6.2.4]
* 132842208: replication protein A 32 kDa subunit-like isoform X1 [K10739]
* rpa2 (132845765): replication protein A 32 kDa subunit [K10739]
* rpa3 (132842183): replication protein A 14 kDa subunit [K10740]
* dna2 (132847489): DNA replication ATP-dependent helicase/nuclease DNA2 [K10742; EC 5.6.2.3, 3.1.-.-]
* exo1 (132852859): exonuclease 1 [K10746; EC 3.1.-.-]
* lig1 (132847113): DNA ligase 1 [K10747; EC 6.5.1.1, 6.5.1.6, 6.5.1.7]
* mre11a (132847689): double-strand break repair protein MRE11 [K10865]
* rad50 (132859521): DNA repair protein RAD50 [K10866; EC 3.6.-.-]
* nbn (132846201): nibrin [K10867]
* rad51c (132862949): DNA repair protein RAD51 homolog 3 isoform X1 [K10870]
* rad51d (132840758): DNA repair protein RAD51 homolog 4 [K10871]
* rad52 (132855674): DNA repair protein RAD52 homolog isoform X1 [K10873]
* rad54l (132844427): DNA repair and recombination protein RAD54-like [K10875; EC 5.6.2.-]
* rad54b (132840425): DNA repair and recombination protein RAD54B [K10877; EC 5.6.2.-]
* xrcc2 (132845517): DNA repair protein XRCC2 [K10879]
* xrcc3 (132843315): DNA repair protein XRCC3 [K10880]
* eme1 (132862471): crossover junction endonuclease EME1 [K10882; EC 3.1.22.-]
* fancm (132852867): Fanconi anemia group M protein isoform X1 [K10896]
* wrn (132863577): bifunctional 3'-5' exonuclease/ATP-dependent helicase WRN isoform X1 [K10900; EC 5.6.2.4]
* blm (132851091): recQ-like DNA helicase BLM isoform X1 [K10901; EC 5.6.2.4]
* recql5 (132860815): ATP-dependent DNA helicase Q5 [K10902; EC 5.6.2.4]
* hus1 (132840436): checkpoint protein HUS1 isoform X1 [K10903]
* atrip (132838391): ATR-interacting protein isoform X1 [K10905]
* rmi1 (132854123): recQ-mediated genome instability protein 1 [K10990]
* rad9a (132855648): cell cycle checkpoint control protein RAD9A [K10994; EC 3.1.11.2]
* rtel1 (132851501): regulator of telomere elongation helicase 1 [K11136; EC 5.6.2.3]
* 132839592: late histone H2A.2.2 [K11251]
* 132840781: histone H2AX [K11251]
* 132843392: core histone macro-H2A.1-like [K11251]
* 132843404: histone H2A [K11251]
* 132843413: histone H2A [K11251]
* 132843548: histone H2AX-like [K11251]
* 132843563: histone H2A [K11251]
* 132843573: histone H2AX-like [K11251]
* 132847279: core histone macro-H2A.2 [K11251]
* 132848540: histone H2A.Z [K11251]
* 132849018: histone H2AX-like [K11251]
* 132849024: histone H2A-like [K11251]
* 132849025: histone H2A-like [K11251]
* 132849026: histone H2A-like [K11251]
* 132849027: histone H2A-like [K11251]
* 132855189: histone H2A.V [K11251]
* 132858928: histone H2A-like [K11251]
* 132858930: histone H2A-like [K11251]
* 132858931: histone H2A-like [K11251]
* 132858933: histone H2A-like [K11251]
* 132858934: histone H2A-like [K11251]
* 132858935: histone H2A-like [K11251]
* 132858936: histone H2A-like [K11251]
* 132858937: histone H2A-like [K11251]
* 132859106: histone H2A [K11251]
* 132859552: core histone macro-H2A.1 [K11251]
* 132862952: histone H2A [K11251]
* 132863205: histone H2A.V isoform X1 [K11251]
* 132864085: histone H2A-like [K11251]
* pds5a (132841868): sister chromatid cohesion protein PDS5 [K11267]
* pds5b (132857762): sister chromatid cohesion protein PDS5 [K11267]
* 132843397: histone H1-like [K11275]
* 132843553: histone H1-like [K11275]
* 132849019: histone H1-like [K11275]
* 132854455: histone H1 [K11275]
* 132858907: histone H1-like isoform X1 [K11275]
* 132858911: histone H1-like [K11275]
* brcc3 (132860308): lys-63-specific deubiquitinase [K11864; EC 3.4.19.-]
* babam2 (132852150): BRISC and BRCA1-A complex member 2 [K12173]
* slx1b (132848530): structure-specific endonuclease subunit SLX1 [K15078; EC 3.6.1.-]
* pif1 (132858228): ATP-dependent DNA helicase PIF1 [K15255; EC 5.6.2.3]
* gen1 (132859178): flap endonuclease GEN homolog 1 [K15338; EC 3.1.-.-]
* brip1 (132857955): Fanconi anemia group J protein isoform X1 [K15362; EC 5.6.2.3]
* rmi2 (132837610): recQ-mediated genome instability protein 2 [K15365]
* pias4a (132853139): E3 SUMO-protein ligase PIAS4-A [K16065; EC 2.3.2.27]
* pias4b (132861231): E3 SUMO-protein ligase PIAS4b isoform X1 [K16065; EC 2.3.2.27]
* sycp3 (132856031): synaptonemal complex protein 3 [K19528]
* rbbp8 (132846483): DNA endonuclease RBBP8 [K20773; EC 3.1.-.-]
* abraxas1 (132860223): BRCA1-A complex subunit Abraxas 1 [K20774]
* uimc1 (132859731): BRCA1-A complex subunit RAP80 isoform X1 [K20775]
* babam1 (132852220): BRISC and BRCA1-A complex member 1 [K20776]
* rnf168 (132858316): E3 ubiquitin-protein ligase rnf168 [K20779; EC 2.3.2.31]
* mdc1 (132846138): mediator of DNA damage checkpoint protein 1 [K20780]
* tp53bp1 (132839034): tumor suppressor p53-binding protein 1 [K20915]
* nsmce2 (132846273): E3 SUMO-protein ligase NSE2 [K22756; EC 2.3.2.-]
* fignl1 (132847253): fidgetin-like protein 1 [K22766; EC 5.6.2.-]
* smc5 (132862986): structural maintenance of chromosomes protein 5 [K22803]
* smc6 (132852374): structural maintenance of chromosomes protein 6 [K22804]
* spidr (132846364): DNA repair-scaffolding protein isoform X1 [K22806]
* nsmce1 (132837546): non-structural maintenance of chromosomes element 1 homolog isoform X1 [K22817; EC 2.3.2.27]
* ndnl2 (132862593): necdin-like 2 [K22823]
* nsmce4a (132847353): non-structural maintenance of chromosomes element 4 homolog A [K22825]
* zswim7 (132840795): zinc finger SWIM domain-containing protein 7 [K25770]
* swsap1 (132861169): ATPase SWSAP1 isoform X1 [K25771]
* slf1 (132854906): SMC5-SMC6 complex localization factor protein 1 isoform X1 [K26126]
* slf2 (132847212): SMC5-SMC6 complex localization factor protein 2 isoform X1 [K26127]
